MapMan bin: Chromatin organisation > post-translational histone modification > histone deacetylation
Species: Asparagus officinalis
Database: MapMan bin assignment (PLAZA 5.0)
Identifier: 12.3.2
Parent bin: Chromatin organisation > post-translational histone modification
Child terms with annotated genes: Chromatin organisation > post-translational histone modification > histone deacetylation > HD1 histone deacetylase family (17); Chromatin organisation > post-translational histone modification > histone deacetylation > SIRTUIN histone deacetylase (2)

Chromatin organisation > post-translational histone modification > histone deacetylation > HD1 histone deacetylase family (17):
evm.TU.AsparagusV1_01.1149.V1.1, evm.TU.AsparagusV1_01.2263.V1.1, evm.TU.AsparagusV1_01.2685.V1.1, evm.TU.AsparagusV1_01.2813.V1.1, evm.TU.AsparagusV1_02.853.V1.1, evm.TU.AsparagusV1_03.2584.V1.1, evm.TU.AsparagusV1_03.3063.V1.1, evm.TU.AsparagusV1_03.441.V1.1, evm.TU.AsparagusV1_04.1842.V1.1, evm.TU.AsparagusV1_06.1100.V1.1, evm.TU.AsparagusV1_07.498.V1.1, evm.TU.AsparagusV1_08.1343.V1.1, evm.TU.AsparagusV1_08.1536.V1.1, evm.TU.AsparagusV1_08.2800.V1.1, evm.TU.AsparagusV1_10.1409.V1.1, evm.TU.AsparagusV1_10.1681.V1.1, evm.TU.AsparagusV1_10.939.V1.1

Chromatin organisation > post-translational histone modification > histone deacetylation > SIRTUIN histone deacetylase (2):
- evm.TU.AsparagusV1_05.2230.V1.1
- evm.TU.AsparagusV1_09.228.V1.1
